D-glucarate degradation in Ectopseudomonas guguanensis

Class: Carbohydrate acid metabolism. Proteins placed by automatic annotation (unreviewed entries).

Sub-pathway: 2,5-dioxopentanoate from D-glucarate
Step 1 of 2: glucarate dehydratase (EC 4.2.1.40). Genes: SAMN05216213_115111 (A0A1H0XG33)
  D-glucarate = 5-dehydro-4-deoxy-D-glucarate + H2O [RHEA:14573]
Step 2 of 2: 5-dehydro-4-deoxyglucarate dehydratase (EC 4.2.1.41). Genes: SAMN05216213_115112 (A0A1H0XGI6)
  5-dehydro-4-deoxy-D-glucarate + H(+) = 2,5-dioxopentanoate + CO2 + H2O [RHEA:24608]
